DDX4
Organism: Homo sapiens
Evidence: text mining, prediction, high-throughput screens or automatic expansion of pathway diagrams; not curated as such by hand
Identifier: Q9NQI0
Protein name: Probable ATP-dependent RNA helicase DDX4

Text-mined or predicted regulation:
1. Transcription factors without a cited paper, each regulates transcription of DDX4: CBX2 [ReMap, DoRothEA confidence D]; CEBPA, FOXA1, GATA3, MITF, TAL1 [PAZAR, DoRothEA confidence D]